Pentose phosphate pathway in Teladorsagia circumcincta

Class: Carbohydrate degradation. Proteins placed by automatic annotation (unreviewed entries).

Sub-pathway: D-glyceraldehyde 3-phosphate and beta-D-fructose 6-phosphate from D-ribose 5-phosphate and D-xylulose 5-phosphate (non-oxidative stage)
Step 2 of 3: transaldolase (EC 2.2.1.2). Genes: TELCIR_12113 (A0A2G9U7I8)
  D-sedoheptulose 7-phosphate + D-glyceraldehyde 3-phosphate = D-erythrose 4-phosphate + beta-D-fructose 6-phosphate [RHEA:17053]

Sub-pathway: D-ribulose 5-phosphate from D-glucose 6-phosphate (oxidative stage)
Step 2 of 3: 6-phosphogluconolactonase (EC 3.1.1.31). Genes: TELCIR_01914 (A0A2G9V0L7)
  6-phospho-D-glucono-1,5-lactone + H2O = 6-phospho-D-gluconate + H(+) [RHEA:12556]
Step 3 of 3: phosphogluconate dehydrogenase (NADP(+)-dependent, decarboxylating) (EC 1.1.1.44). Genes: TELCIR_19754 (A0A2G9TLF7)
  6-phospho-D-gluconate + NADP(+) = D-ribulose 5-phosphate + CO2 + NADPH [RHEA:10116]

Not placed at a step:
Other members. Genes: TELCIR_06775 (A0A2G9UM48), TELCIR_06774 (A0A2G9UM91), TELCIR_07115 (A0A2G9UMN4)
